# Coenzyme metabolism > biotin biosynthesis > 7-keto-8-aminopelargonic acid (KAPA) synthase

Organism: Marchantia polymorpha
Source: MapMan bin assignment (PLAZA 5.0)

Genes assigned to this bin (1):
- Mapoly0011s0111

Identifier: 7.6.1
Parent bin: Coenzyme metabolism > biotin biosynthesis
